Carbon fixation in photosynthetic organisms - Raphanus sativus (radish)
KEGG pathway rsz00710
Organism: Raphanus sativus (radish) (Eukaryotes > Plants > Eudicots > Mustard family)
Derived from the reference map by orthology, which does not show that the pathway is active here.
Class: Metabolism > Energy metabolism

[Reductive pentose phosphate cycle (Calvin cycle) (module M00165, complete in this genome)]
(1) CO2 + D-Ribulose 1,5-bisphosphate => 3-Phospho-D-glycerate. D-Ribulose 1,5-bisphosphate + CO2 + H2O <=> 2 3-Phospho-D-glycerate (R00024, EC 4.1.1.39). Catalysed by ribulose-bisphosphate carboxylase large chain: rbcL (19816359); ribulose-bisphosphate carboxylase small chain: 108854277, 108854278, 108830969, 108829688, 108840710, 108848825, 108840532.
(2) 3-Phospho-D-glycerate => 3-Phospho-D-glyceroyl phosphate. ATP + 3-Phospho-D-glycerate <=> ADP + 3-Phospho-D-glyceroyl phosphate (R01512, EC 2.7.2.3). Catalysed by phosphoglycerate kinase: 130494487, 108818528, 108843155, 108812738, 108805109, 108861506, 130494797.
(3) 3-Phospho-D-glyceroyl phosphate => D-Glyceraldehyde 3-phosphate. D-Glyceraldehyde 3-phosphate + Orthophosphate + NAD+ <=> 3-Phospho-D-glyceroyl phosphate + NADH + H+ (R01061, EC 1.2.1.12). Catalysed by glyceraldehyde 3-phosphate dehydrogenase (phosphorylating): 108813245, 108818779, 108805328, 108811673, 108835834, 108823033, 108839846, 108815794, 130496964, 130510660. Alternatively: D-Glyceraldehyde 3-phosphate + Orthophosphate + NADP+ <=> 3-Phospho-D-glyceroyl phosphate + NADPH + H+ (R01063, EC 1.2.1.13). Catalysed by glyceraldehyde-3-phosphate dehydrogenase (NADP+) (phosphorylating): 108812248, 108854059, 108822559, 108805608, 108810222, 130504155.
(4) D-Glyceraldehyde 3-phosphate <=> Glycerone phosphate (R01015, EC 5.3.1.1). Catalysed by triosephosphate isomerase (TIM): 108854823, 108848673, 108856736, 108814888, 108812805.
(5) D-Glyceraldehyde 3-phosphate + Glycerone phosphate => D-Fructose 1,6-bisphosphate. D-Fructose 1,6-bisphosphate <=> Glycerone phosphate + D-Glyceraldehyde 3-phosphate (R01068, EC 4.1.2.13). Catalysed by fructose-bisphosphate aldolase, class I: 108863280, 108822059, 108854423, 108854721, 108816350, 108842858, 108813216, 108811784, 108835009, 108848619, 108836888, 108825415, 130497800, 130507354, 130494641.
(6) D-Fructose 1,6-bisphosphate => D-Fructose 6-phosphate. D-Fructose 1,6-bisphosphate + H2O <=> D-Fructose 6-phosphate + Orthophosphate (R00762, EC 3.1.3.11). Catalysed by fructose-1,6-bisphosphatase I: 108829788, 108856520, 108862890, 108856572, 130498546, 130506716.
(7) D-Fructose 6-phosphate + D-Glyceraldehyde 3-phosphate <=> D-Erythrose 4-phosphate + D-Xylulose 5-phosphate (R01067, EC 2.2.1.1). Catalysed by transketolase: 108862662, 108812301, 108854671, 108811636, 130511812.
(8) D-Erythrose 4-phosphate + Glycerone phosphate => Sedoheptulose 1,7-bisphosphate. Sedoheptulose 1,7-bisphosphate <=> Glycerone phosphate + D-Erythrose 4-phosphate (R01829, EC 4.1.2.13). Catalysed by fructose-bisphosphate aldolase, class I: 108863280, 108822059, 108854423, 108854721, 108816350, 108842858, 108813216, 108811784, 108835009, 108848619, 108836888, 108825415, 130497800, 130507354, 130494641.
(9) From the product of step 7: D-Erythrose 4-phosphate + D-Fructose 6-phosphate => Sedoheptulose 7-phosphate + D-Glyceraldehyde 3-phosphate. Sedoheptulose 7-phosphate + D-Glyceraldehyde 3-phosphate <=> D-Erythrose 4-phosphate + D-Fructose 6-phosphate (R08575, EC 2.2.1.2). Catalysed by transaldolase: 108846026, 108847735, 108817482.
(10) From the product of step 8: Sedoheptulose 1,7-bisphosphate => Sedoheptulose 7-phosphate. Sedoheptulose 1,7-bisphosphate + H2O <=> Sedoheptulose 7-phosphate + Orthophosphate (R01845, EC 3.1.3.37). Catalysed by sedoheptulose-bisphosphatase: 108857414, 108842225, 108836715.
(11) Sedoheptulose 7-phosphate + D-Glyceraldehyde 3-phosphate <=> D-Ribose 5-phosphate + D-Xylulose 5-phosphate (R01641, EC 2.2.1.1). Catalysed by transketolase: 108862662, 108812301, 108854671, 108811636, 130511812.
(12) D-Ribose 5-phosphate <=> D-Ribulose 5-phosphate (R01056, EC 5.3.1.6). Catalysed by ribose 5-phosphate isomerase A: 108863357, 108836666, 108835770, 108811940, 108811941, 108818768, 108812425, 130506002.
(13) From the product of step 11: D-Xylulose 5-phosphate => D-Ribulose 5-phosphate. D-Ribulose 5-phosphate <=> D-Xylulose 5-phosphate (R01529, EC 5.1.3.1). Catalysed by ribulose-phosphate 3-epimerase: 108837464, 108817059, 108824053, 130505539.
(14) D-Ribulose 5-phosphate => D-Ribulose 1,5-bisphosphate. ATP + D-Ribulose 5-phosphate <=> ADP + D-Ribulose 1,5-bisphosphate (R01523, EC 2.7.1.19). Catalysed by phosphoribulokinase: 108862862, 108819071, 108853920.

[C4-dicarboxylic acid cycle, NAD - malic enzyme type (module M00171, complete in this genome)]
(1) Phosphoenolpyruvate => Oxaloacetate. Orthophosphate + Oxaloacetate <=> H2O + Phosphoenolpyruvate + CO2 (R00345, EC 4.1.1.31). Catalysed by phosphoenolpyruvate carboxylase: 108822275, 108854419, 108808926, 108831926, 108816352, 108832273, 108861345, 130495043, 130505820.
(2) Oxaloacetate <=> L-Aspartate. L-Aspartate + 2-Oxoglutarate <=> Oxaloacetate + L-Glutamate (R00355, EC 2.6.1.1). Catalysed by aspartate aminotransferase, cytoplasmic: 108827901, 108826346, 108814416, 108862339, 108843465; aspartate aminotransferase, mitochondrial: 108813306, 108848561.
(3) L-Aspartate <=> Oxaloacetate. Reaction R00355 (108827901, 108826346, 108814416, 108862339, 108843465, 108813306, 108848561), as in step 2 of module M00171.
(4) Oxaloacetate => (S)-Malate. (S)-Malate + NAD+ <=> Oxaloacetate + NADH + H+ (R00342, EC 1.1.1.37). Catalysed by malate dehydrogenase: 108819428, 108828327, 108858754, 108858764, 108832452, 108828185, 130505786; malate dehydrogenase: 108855905, 108818532, 108822930, 108842356, 108813294, 108833761, 108859076.
(5) (S)-Malate => Pyruvate. (S)-Malate + NAD+ <=> Pyruvate + CO2 + NADH + H+ (R00214, EC 1.1.1.39). Catalysed by malate dehydrogenase (decarboxylating): 108828697, 108827160, 108847837.
(6) Pyruvate <=> L-Alanine. L-Alanine + 2-Oxoglutarate <=> Pyruvate + L-Glutamate (R00258, EC 2.6.1.2). Catalysed by alanine transaminase: 108823135, 108838576, 108836469; glutamate--glyoxylate aminotransferase: 108822099, 108822100, 108825821, 108808579.
(7) L-Alanine <=> Pyruvate. Reaction R00258 (108823135, 108838576, 108836469, 108822099, 108822100, 108825821, 108808579), as in step 6 of module M00171.
(8) Pyruvate => Phosphoenolpyruvate. ATP + Pyruvate + Orthophosphate <=> AMP + Phosphoenolpyruvate + Diphosphate (R00206, EC 2.7.9.1). Catalysed by pyruvate, orthophosphate dikinase: 108848596, 108842733.

[C4-dicarboxylic acid cycle, NADP - malic enzyme type (module M00172, complete in this genome)]
(1) Phosphoenolpyruvate => Oxaloacetate. Reaction R00345 (108822275, 108854419, 108808926, 108831926, 108816352, 108832273, 108861345, 130495043, 130505820), as in step 1 of module M00171.
(2) Oxaloacetate => (S)-Malate. (S)-Malate + NADP+ <=> Oxaloacetate + NADPH + H+ (R00343, EC 1.1.1.82). Catalysed by malate dehydrogenase (NADP+): 108828026, 108842484, 108847633.
(3) (S)-Malate <=> Pyruvate + CO2. (S)-Malate + NADP+ <=> Pyruvate + CO2 + NADPH + H+ (R00216, EC 1.1.1.40). Catalysed by malate dehydrogenase (oxaloacetate-decarboxylating)(NADP+): 108818079, 108836651, 108858490, 108816562, 108822778, 108847713, 130497758.
(4) Pyruvate => Phosphoenolpyruvate. Reaction R00206 (108848596, 108842733), as in step 8 of module M00171.

[Further reactions]
- Oxaloacetate => Phosphoenolpyruvate. ATP + Oxaloacetate <=> ADP + Phosphoenolpyruvate + CO2 (R00341, EC 4.1.1.49). Catalysed by phosphoenolpyruvate carboxykinase (ATP): 108806755, 108849902, 108856709, 108841419, 130502655, 130508323.

[Compounds on the reference map, across all species]
H2O; CO2; Pyruvate; Oxaloacetate; L-Alanine; L-Aspartate; Phosphoenolpyruvate; D-Fructose 6-phosphate; Glycerone phosphate; D-Ribose 5-phosphate; D-Glyceraldehyde 3-phosphate; (S)-Malate; 3-Phospho-D-glycerate; D-Ribulose 5-phosphate; D-Xylulose 5-phosphate; 3-Phospho-D-glyceroyl phosphate; D-Erythrose 4-phosphate; D-Fructose 1,6-bisphosphate; Sedoheptulose 1,7-bisphosphate; D-Ribulose 1,5-bisphosphate; Sedoheptulose 7-phosphate

[Modules complete in this genome]
- C4-dicarboxylic acid cycle, phosphoenolpyruvate carboxykinase type (M00170)
- C4-dicarboxylic acid cycle, NAD - malic enzyme type (M00171)
- C4-dicarboxylic acid cycle, NADP - malic enzyme type (M00172)
- CAM (Crassulacean acid metabolism), dark (M00168)
- Reductive pentose phosphate cycle (Calvin cycle) (M00165)
- CAM (Crassulacean acid metabolism), light (M00169)

[Related pathways]
- Glycolysis / Gluconeogenesis; Phenylalanine, tyrosine and tryptophan biosynthesis; Glyoxylate and dicarboxylate metabolism
